Organism: Ameyamaea chiangmaiensis. Proteins placed by automatic annotation (unreviewed entries).

Sub-pathway: heme A from heme O
Step 1 of 1: heme a synthase (EC 1.17.99.9). Genes: ctaA (HUK82_14155, A0A850PC49)
  Fe(II)-heme o + 2 A + H2O = Fe(II)-heme a + 2 AH2 [RHEA:63388]

Pathway: heme A biosynthesis (porphyrin-containing compound metabolism) in Ameyamaea chiangmaiensis.
